Organism: Jannaschia rubra. Proteins placed by automatic annotation (unreviewed entries).

Other members. Genes: glgB (JAN5088_01832, A0A0M6XPH2)

Pathway: glycogen biosynthesis (glycan biosynthesis) in Jannaschia rubra.
